TRNA-queuosine biosynthesis in Pseudidiomarina salinarum

Class: tRNA modification. Proteins placed by automatic annotation (unreviewed entries).

Member: preQ1 synthase (EC 1.7.1.13). Genes: queF (IDSA_03110, A0A094J0V8)
  7-aminomethyl-7-carbaguanine + 2 NADP(+) = 7-cyano-7-carbaguanine + 2 NADPH + 3 H(+) [RHEA:13409]
Member: tRNA-guanosine(34) preQ1 transglycosylase (EC 2.4.2.29). Genes: tgt (IDSA_10020, A0A094IX62)
  7-aminomethyl-7-carbaguanine + guanosine(34) in tRNA = 7-aminomethyl-7-carbaguanosine(34) in tRNA + guanine [RHEA:24104]
Member: S-adenosylmethionine:tRNA ribosyltransferase-isomerase (EC 2.4.99.17). Genes: queA (IDSA_10015, A0A094L6P6)
  7-aminomethyl-7-carbaguanosine(34) in tRNA + S-adenosyl-L-methionine = epoxyqueuosine(34) in tRNA + adenine + L-methionine + 2 H(+) [RHEA:32155]
Member: epoxyqueuosine reductase (EC 1.17.99.6). Genes: queG (IDSA_06015, A0A094ITN0)
  epoxyqueuosine(34) in tRNA + AH2 = queuosine(34) in tRNA + A + H2O [RHEA:32159]
